MapMan bin: Phytohormone action > brassinosteroid > biosynthesis > steroid 5-alpha-reductase (DET2)
Species: Zoysia japonica ssp. nagirizaki
Database: MapMan bin assignment (PLAZA 5.0)
Identifier: 11.3.1.3
Parent bin: Phytohormone action > brassinosteroid > biosynthesis

Genes assigned to this bin (1):
- Zjn_sc00009.1.g06490.1.sm.mk
